One subsystem of AGORA2 Paenibacillus lactis 154, a genome-scale metabolic model of Paenibacillus lactis 154, version 2.01: 9 reactions and 13 genes.
Reactions are grouped by the subsystem they have in other AGORA2 strains.

1. Myo-Inositol 1-Phosphatase, EC 3.1.3.25
   H2O + 1D-myo-inositol 1-phosphate(2-) → myo-inositol + phosphate  (cytoplasm)
   Genes: g.27495.CDS.6015 or g.27495.CDS.3342

2. inositol 2 dehydrogenase, EC 1.1.1.18
   myo-inositol + NAD+ → 2-Inosose + H+ + NADH  (cytoplasm)
   Genes: g.27495.CDS.1673 or g.27495.CDS.3354 or g.27495.CDS.2904 or g.27495.CDS.4892

3. 2-Inosose dehydratase, EC 4.2.1.44
   2-Inosose → D-2,3-Diketo 4-deoxy-epi-inositol + H2O  (cytoplasm)
   Genes: g.27495.CDS.4027 or g.27495.CDS.5559 or g.27495.CDS.3058 or g.27495.CDS.2571

4. D-2,3-Diketo 4-deoxy-epi-inositol dehydratase, EC 3.7.1
   D-2,3-Diketo 4-deoxy-epi-inositol + H2O → 2-deoxy-5-keto-D-gluconic acid + H+  (cytoplasm)
   Genes: g.27495.CDS.5263

5. 5-deoxy-glucuronate isomerase (EC 5.3.1.-), EC 5.3.1.30
   5-Deoxy glucuronic acid ⇌ 2-deoxy-5-keto-D-gluconic acid  (cytoplasm)
   Genes: g.27495.CDS.5222

6. 2-Deoxy-5-Keto-D-gluconate kinase, EC 2.7.1.92
   ATP + 2-deoxy-5-keto-D-gluconic acid → ADP + 6-phosphonato-5-dehydro-2-deoxy-D-gluconate(3-) + H+  (cytoplasm)
   Genes: g.27495.CDS.5222 and g.27495.CDS.5732

7. D-2,3-Dikety 4-deoxy-epi-inisitol dehydratase, EC 3.7.1.22
   D-2,3-Diketo 4-deoxy-epi-inositol + H2O → 5-Deoxy glucuronic acid + H+  (cytoplasm)
   Genes: g.27495.CDS.5263

8. Myo-Inositol 3-Phosphatase, EC 3.1.3.25
   H2O + 1D-myo-inositol 3-phosphate(2-) → myo-inositol + phosphate  (cytoplasm)
   Genes: g.27495.CDS.6015 or g.27495.CDS.3342

9. Myo-Inositol 4-Phosphatase, EC 3.1.3.25
   H2O + 1D-myo-inositol 4-phosphate(2-) → myo-inositol + phosphate  (cytoplasm)
   Genes: g.27495.CDS.6015 or g.27495.CDS.3342

Subsystem: Inositol phosphate metabolism